phaeogem Aureococcus anophagefferens: 11-oxyandrogens biosynthesis
Organism: Aureococcus anophagefferens
3 reactions and 1 gene.

- 3-β-hydroxyandrost-5-en-17-one + NADPH + H+ → androstenediol + NADP+ in the cytosol. testosterone 17-beta-dehydrogenase (NADP+), encoded by EGB06771.
- NADPH + 11-oxoandrostenedione + H+ → 11-oxotestosterone + NADP+ in the cytosol. testosterone 17-beta-dehydrogenase (NADP+), encoded by EGB06771.
- 11-oxo-5α-androstanedione + NADPH + H+ → 11-oxodihydrotestosterone + NADP+ in the cytosol. testosterone 17-beta-dehydrogenase (NADP+), encoded by EGB06771.